Pathway: Glycerophospholipid metabolism - Staphylococcus lugdunensis HKU09-01
KEGG pathway slg00564
Organism: Staphylococcus lugdunensis HKU09-01 (Prokaryotes > Bacteria > Bacilli > Staphylococcus)
Derived from the reference map by orthology, which does not show that the pathway is active here.
Class: Metabolism > Lipid metabolism

Reactions
- Phosphatidate => CDP-diacylglycerol. CTP + Phosphatidate <=> Diphosphate + CDP-diacylglycerol (R01799, EC 2.7.7.41). Catalysed by phosphatidate cytidylyltransferase: SLGD_01634.
- 1,2-Diacyl-sn-glycerol => Phosphatidate. ATP + 1,2-Diacyl-sn-glycerol <=> ADP + Phosphatidate (R02240, EC 2.7.1.107). Catalysed by diacylglycerol kinase (ATP): SLGD_01029.
- Phosphatidylcholine => Choline phosphate + 1,2-Diacyl-sn-glycerol. Phosphatidylcholine + H2O <=> 1,2-Diacyl-sn-glycerol + Choline phosphate (R01312, EC 3.1.4.3). Catalysed by phospholipase C: SLGD_00006.
- sn-Glycero-3-phosphocholine => sn-Glycerol 3-phosphate + Choline. sn-Glycero-3-phosphocholine + H2O <=> Choline + sn-Glycerol 3-phosphate (R01030, EC 3.1.4.46). Catalysed by glycerophosphoryl diester phosphodiesterase: SLGD_01210, SLGD_01753.
- sn-Glycerol 3-phosphate <=> Glycerone phosphate. sn-Glycerol 3-phosphate + NAD+ <=> Glycerone phosphate + NADH + H+ (R00842, EC 1.1.1.94). Catalysed by glycerol-3-phosphate dehydrogenase (NAD(P)+): SLGD_01433.
- 1-Acyl-sn-glycerol 3-phosphate => Phosphatidate. Phosphatidate + CoA <=> 1-Acyl-sn-glycerol 3-phosphate + Acyl-CoA (R02241, EC 2.3.1.51). Catalysed by 1-acyl-sn-glycerol-3-phosphate acyltransferase: SLGD_01204.
- sn-Glycerol 1-phosphate => Heptaprenylglyceryl phosphate. sn-Glycerol 1-phosphate + all-trans-Heptaprenyl diphosphate <=> Heptaprenylglyceryl phosphate + Diphosphate (R12699, EC 2.5.1.-). Catalysed by heptaprenylglyceryl phosphate synthase: SLGD_01020.
- Heptaprenylglycerol => Diacetylheptaprenylglycerol. Heptaprenylglycerol + 2 Acetyl-CoA <=> Diacetylheptaprenylglycerol + 2 CoA (R12701, EC 2.3.1.-). Catalysed by heptaprenylglycerol acetyltransferase: SLGD_02065.
- sn-Glycerol 3-phosphate <=> Glycerone phosphate. sn-Glycerol 3-phosphate + NADP+ <=> Glycerone phosphate + NADPH + H+ (R00844, EC 1.1.1.94). Catalysed by glycerol-3-phosphate dehydrogenase (NAD(P)+): SLGD_01433.
- sn-Glycerol 3-phosphate <=> Glycerone phosphate. sn-Glycerol 3-phosphate + FAD <=> Glycerone phosphate + FADH2 (R00848, EC 1.1.5.3). Catalysed by glycerol-3-phosphate dehydrogenase: SLGD_01591.
- sn-Glycerol 3-phosphate => CDP-glycerol. CTP + sn-Glycerol 3-phosphate <=> Diphosphate + CDP-glycerol (R00856, EC 2.7.7.39). Catalysed by glycerol-3-phosphate cytidylyltransferase: SLGD_02183.
- sn-Glycerol 3-phosphate => 1-Acyl-sn-glycerol 3-phosphate. Acyl phosphate + sn-Glycerol 3-phosphate <=> 1-Acyl-sn-glycerol 3-phosphate + Orthophosphate (R12241, EC 2.3.1.275). Catalysed by acyl phosphate:glycerol-3-phosphate acyltransferase: SLGD_01546.
- Phosphatidylethanolamine => Ethanolamine phosphate + 1,2-Diacyl-sn-glycerol. Phosphatidylethanolamine + H2O <=> 1,2-Diacyl-sn-glycerol + Ethanolamine phosphate (R02052, EC 3.1.4.3). Catalysed by phospholipase C: SLGD_00006.
- sn-Glycero-3-phosphoethanolamine => Ethanolamine + sn-Glycerol 3-phosphate. sn-Glycero-3-phosphoethanolamine + H2O <=> Ethanolamine + sn-Glycerol 3-phosphate (R01470, EC 3.1.4.46). Catalysed by glycerophosphoryl diester phosphodiesterase: SLGD_01210, SLGD_01753.
- CDP-diacylglycerol => Phosphatidylglycerophosphate. CDP-diacylglycerol + sn-Glycerol 3-phosphate <=> CMP + Phosphatidylglycerophosphate (R01801, EC 2.7.8.5). Catalysed by CDP-diacylglycerol---glycerol-3-phosphate 3-phosphatidyltransferase: SLGD_01611.
- Phosphatidylglycerol => 1,2-Diacyl-sn-glycerol + 1,2-Diacyl-sn-glycerol. Phosphatidylglycerol + H2O <=> 1,2-Diacyl-sn-glycerol + sn-Glycerol 3-phosphate (R02027, EC 3.1.4.3). Catalysed by phospholipase C: SLGD_00006.
- Phosphatidylglycerol => Cardiolipin. 2 Phosphatidylglycerol <=> Cardiolipin + Glycerol (R07390, EC 2.7.8.-). Catalysed by cardiolipin synthase A/B: SLGD_00934, SLGD_01580.

Other genes on the map
- SLGD_01167: Lysophospholipase/Monoglyceride lipase [K01048; EC 3.1.1.5]
